# Aminoacyl-tRNA biosynthesis - Mycoplasma mycoides subsp. mycoides izsam_mm5713
KEGG pathway mmyi00970
Organism: Mycoplasma mycoides subsp. mycoides izsam_mm5713 (Prokaryotes > Bacteria > Mycoplasmatota > Mycoplasma)
Genes are placed on KEGG's reference pathway by orthology. The organism may not use every step.
Class: Genetic Information Processing > Translation

[Reactions]
- L-Tyrosine => L-Tyrosyl-tRNA(Tyr). ATP + L-Tyrosine + tRNA(Tyr) <=> AMP + Diphosphate + L-Tyrosyl-tRNA(Tyr) (R02918, EC 6.1.1.1). Catalysed by tyrosyl-tRNA synthetase: tyrS (mycmycITA_00725).
- L-Alanine => L-Alanyl-tRNA. ATP + L-Alanine + tRNA(Ala) <=> AMP + Diphosphate + L-Alanyl-tRNA (R03038, EC 6.1.1.7). Catalysed by alanyl-tRNA synthetase: alaS (mycmycITA_00198).
- L-Arginine => L-Arginyl-tRNA(Arg). ATP + L-Arginine + tRNA(Arg) <=> AMP + Diphosphate + L-Arginyl-tRNA(Arg) (R03646, EC 6.1.1.19). Catalysed by arginyl-tRNA synthetase: argS (mycmycITA_00634).
- L-Asparagine => L-Asparaginyl-tRNA(Asn). ATP + L-Asparagine + tRNA(Asn) <=> AMP + Diphosphate + L-Asparaginyl-tRNA(Asn) (R03648, EC 6.1.1.22). Catalysed by asparaginyl-tRNA synthetase: lysS_2 (mycmycITA_00081).
- L-Asparaginyl-tRNA(Asn) => L-Aspartyl-tRNA(Asn). L-Asparaginyl-tRNA(Asn) + L-Glutamate + Orthophosphate + ADP <=> L-Aspartyl-tRNA(Asn) + L-Glutamine + ATP + H2O (R04212, EC 6.3.5.6). Catalysed by aspartyl-tRNA(Asn)/glutamyl-tRNA(Gln) amidotransferase subunit A: gatA (mycmycITA_00803); aspartyl-tRNA(Asn)/glutamyl-tRNA(Gln) amidotransferase subunit B: gatB (mycmycITA_00802); aspartyl-tRNA(Asn)/glutamyl-tRNA(Gln) amidotransferase subunit C: gatC (mycmycITA_00804).
- L-Cysteine => L-Cysteinyl-tRNA(Cys). ATP + L-Cysteine + tRNA(Cys) <=> AMP + Diphosphate + L-Cysteinyl-tRNA(Cys) (R03650, EC 6.1.1.16). Catalysed by cysteinyl-tRNA synthetase: cysS (mycmycITA_01012).
- L-Glutamate => L-Glutamyl-tRNA(Gln). ATP + L-Glutamate + tRNA(Gln) <=> AMP + Diphosphate + L-Glutamyl-tRNA(Gln) (R03651, EC 6.1.1.24). Catalysed by nondiscriminating glutamyl-tRNA synthetase: gltX (mycmycITA_00147).
- Glutaminyl-tRNA => L-Glutamyl-tRNA(Gln). Glutaminyl-tRNA + L-Glutamate + Orthophosphate + ADP <=> L-Glutamyl-tRNA(Gln) + L-Glutamine + ATP + H2O (R03905, EC 6.3.5.7). Catalysed by aspartyl-tRNA(Asn)/glutamyl-tRNA(Gln) amidotransferase subunit A: gatA; aspartyl-tRNA(Asn)/glutamyl-tRNA(Gln) amidotransferase subunit B: gatB; aspartyl-tRNA(Asn)/glutamyl-tRNA(Gln) amidotransferase subunit C: gatC.
- Glycine => Glycyl-tRNA(Gly). ATP + Glycine + tRNA(Gly) <=> AMP + Diphosphate + Glycyl-tRNA(Gly) (R03654, EC 6.1.1.14). Catalysed by glycyl-tRNA synthetase: glyQS (mycmycITA_00504).
- L-Histidine => L-Histidyl-tRNA(His). ATP + L-Histidine + tRNA(His) <=> AMP + Diphosphate + L-Histidyl-tRNA(His) (R03655, EC 6.1.1.21). Catalysed by histidyl-tRNA synthetase: hisS (mycmycITA_00361).
- L-Isoleucine => L-Isoleucyl-tRNA(Ile). ATP + L-Isoleucine + tRNA(Ile) <=> AMP + Diphosphate + L-Isoleucyl-tRNA(Ile) (R03656, EC 6.1.1.5). Catalysed by isoleucyl-tRNA synthetase: ileS (mycmycITA_00620).
- L-Leucine => L-Leucyl-tRNA. ATP + L-Leucine + tRNA(Leu) <=> AMP + Diphosphate + L-Leucyl-tRNA (R03657, EC 6.1.1.4). Catalysed by leucyl-tRNA synthetase: leuS (mycmycITA_00750).
- L-Lysine => L-Lysyl-tRNA. ATP + L-Lysine + tRNA(Lys) <=> AMP + Diphosphate + L-Lysyl-tRNA (R03658, EC 6.1.1.6). Catalysed by lysyl-tRNA synthetase, class II: lysS_1 (mycmycITA_00069).
- L-Methionine => L-Methionyl-tRNA. ATP + L-Methionine + tRNA(Met) <=> AMP + Diphosphate + L-Methionyl-tRNA (R03659, EC 6.1.1.10). Catalysed by methionyl-tRNA synthetase: metG (mycmycITA_00012).
- L-Methionyl-tRNA + 10-Formyltetrahydrofolate <=> Tetrahydrofolate + N-Formylmethionyl-tRNA (R03940, EC 2.1.2.9). Catalysed by methionyl-tRNA formyltransferase: fmt (mycmycITA_00490).
- L-Phenylalanine => L-Phenylalanyl-tRNA(Phe). ATP + L-Phenylalanine + tRNA(Phe) <=> AMP + Diphosphate + L-Phenylalanyl-tRNA(Phe) (R03660, EC 6.1.1.20). Catalysed by phenylalanyl-tRNA synthetase alpha chain: pheS (mycmycITA_00630); phenylalanyl-tRNA synthetase beta chain: mycmycITA_00629.
- L-Proline => L-Prolyl-tRNA(Pro). ATP + L-Proline + tRNA(Pro) <=> AMP + Diphosphate + L-Prolyl-tRNA(Pro) (R03661, EC 6.1.1.15). Catalysed by prolyl-tRNA synthetase: proS (mycmycITA_00354).
- L-Serine => L-Seryl-tRNA(Ser). ATP + L-Serine + tRNA(Ser) <=> AMP + Diphosphate + L-Seryl-tRNA(Ser) (R03662, EC 6.1.1.11). Catalysed by seryl-tRNA synthetase: serS (mycmycITA_00066).
- L-Threonine => L-Threonyl-tRNA(Thr). ATP + L-Threonine + tRNA(Thr) <=> AMP + Diphosphate + L-Threonyl-tRNA(Thr) (R03663, EC 6.1.1.3). Catalysed by threonyl-tRNA synthetase: thrS (mycmycITA_00289).
- L-Tryptophan => L-Tryptophanyl-tRNA(Trp). ATP + L-Tryptophan + tRNA(Trp) <=> AMP + Diphosphate + L-Tryptophanyl-tRNA(Trp) (R03664, EC 6.1.1.2). Catalysed by tryptophanyl-tRNA synthetase: mycmycITA_00386.
- L-Valine => L-Valyl-tRNA(Val). ATP + L-Valine + tRNA(Val) <=> AMP + Diphosphate + L-Valyl-tRNA(Val) (R03665, EC 6.1.1.9). Catalysed by valyl-tRNA synthetase: valS (mycmycITA_00328).
- L-Aspartate => L-Aspartyl-tRNA(Asp). tRNA(Asp) + L-Aspartate + ATP <=> L-Aspartyl-tRNA(Asp) + Diphosphate + AMP (R05577, EC 6.1.1.12). Catalysed by aspartyl-tRNA synthetase: lysS_3 (mycmycITA_00360).
- L-Glutamate => L-Glutamyl-tRNA(Glu). tRNA(Glu) + L-Glutamate + ATP <=> L-Glutamyl-tRNA(Glu) + Diphosphate + AMP (R05578, EC 6.1.1.24). Catalysed by nondiscriminating glutamyl-tRNA synthetase: gltX.
- L-Serine => L-Seryl-tRNA(Sec). ATP + L-Serine + tRNA(Sec) <=> AMP + Diphosphate + L-Seryl-tRNA(Sec) (R08218, EC 6.1.1.11). Catalysed by seryl-tRNA synthetase: serS.

[Other genes on the map]
- trnA (mycmycITA_01112): tRNA-Ala [K14218]
- trnR (mycmycITA_01110): tRNA-Arg [K14219]
- trnR (mycmycITA_01108): tRNA-Arg [K14219]
- trnN (mycmycITA_01120): tRNA-Asn [K14220]
- trnV (mycmycITA_01117): tRNA-Val [K14221]
- trnC (mycmycITA_01119): tRNA-Cys [K14222]
- trnQ (mycmycITA_01130): tRNA-Gln [K14223]
- trnE (mycmycITA_01121): tRNA-Glu [K14224]
- trnG (mycmycITA_01107): tRNA-Gly [K14225]
- trnH (mycmycITA_01125): tRNA-His [K14226]
- trnI (mycmycITA_01124): tRNA-Ile [K14227]
- trnL (mycmycITA_01132): tRNA-Leu [K14228]
- trnL (mycmycITA_01109): tRNA-Leu [K14228]
- trnL (mycmycITA_00075): tRNA-Leu [K14228]
- trnL (mycmycITA_01131): tRNA-Lys [K14229]
- trnK (mycmycITA_01134): tRNA-Lys [K14229]
- trnL (mycmycITA_01133): tRNA-Lys [K14229]
- trnM (mycmycITA_01113): tRNA-Met [K14230]
- trnM (mycmycITA_01114): tRNA-Met [K14230]
- trnM (mycmycITA_01116): tRNA-Met [K14230]
- trnF (mycmycITA_01118): tRNA-Phe [K14231]
- trnP (mycmycITA_01111): tRNA-Pro [K14232]
- trnS (mycmycITA_01115): tRNA-Ser [K14233]
- trnS (mycmycITA_01106): tRNA-Ser [K14233]
- trnT (mycmycITA_01123): tRNA-Thr [K14234]
- trnT (mycmycITA_01128): tRNA-Thr [K14234]
- trnW (mycmycITA_01127): tRNA-Trp [K14235]
- trnY (mycmycITA_01129): tRNA-Tyr [K14236]
- trnV (mycmycITA_01122): tRNA-Val [K14237]
- trnU (mycmycITA_01135): tRNA-Sec [K14238]
